guanosine nucleotides degradation II in Chrysoparadoxa australica
Subsystem of phaeogem Chrysoparadoxa australica, a genome-scale metabolic model of Chrysoparadoxa australica. It holds 4 reactions and 31 genes.

1. Guanosine 5'-monophosphate phosphohydrolase
   GMP + H2O -> guanosine + phosphate  (cytosol)
   Genes: (C_australica_Contig_789_2_1) or (C_australica_Contig_95_13_1) or (C_australica_Contig_139_16_2) or (C_australica_Contig_15_2_1) or (C_australica_Contig_566_13_1) or (C_australica_Contig_56_6_2) or (C_australica_Contig_6552_1_1) or (C_australica_Contig_5154_1_1) or (C_australica_Contig_2923_2_1) or (C_australica_Contig_9640_1_1) or (C_australica_Contig_5021_1_1) or (C_australica_Contig_4963_1_1) or (C_australica_Contig_18107_1_1)

2. guanosine hydrolase
   guanosine + H2O -> D-ribofuranose + guanine  (cytosol)
   Genes: (C_australica_Contig_345_2_1) or (C_australica_Contig_421_4_1) or (C_australica_Contig_20421_1_1) or (C_australica_Contig_509_4_1)

3. Guanine aminohydrolase
   H+ + H2O + guanine -> ammonium + xanthine  (cytosol)
   Genes: (C_australica_Contig_746_7_1) or (C_australica_Contig_299_12_1) or (C_australica_Contig_3578_1_1) or (C_australica_Contig_7031_2_1) or (C_australica_Contig_234_12_1) or (C_australica_Contig_13298_1_1)

4. xanthine:NAD+ oxidoreductase
   xanthine + NAD+ + H2O <-> urate + NADH + H+  (cytosol)
   Genes: (C_australica_Contig_3161_2_1 and C_australica_Contig_4690_2_1 and C_australica_Contig_6480_1_1) or (C_australica_Contig_2714_3_1) or (C_australica_Contig_8152_1_1 and C_australica_Contig_2858_1_1) or (C_australica_Contig_1067_4_2) or (C_australica_Contig_3284_1_1)